Organism: Salsuginibacillus halophilus. Proteins placed by automatic annotation (unreviewed entries).

Sub-pathway: (S)-lactate from pyruvate
Step 1 of 1: L-lactate dehydrogenase (EC 1.1.1.27). Genes: ldh (B0H94_10519, A0A2P8HKY0)
  (S)-lactate + NAD(+) = pyruvate + NADH + H(+) [RHEA:23444]

Pathway: pyruvate fermentation to lactate (fermentation) in Salsuginibacillus halophilus.
